# Tryptophan metabolism - Paraburkholderia sabiae
KEGG pathway psaa00380
Organism: Paraburkholderia sabiae (Prokaryotes > Bacteria > Betaproteobacteria > Paraburkholderia)
The steps and any description are KEGG's general ones. This genome's genes are matched to them by orthology.
Class: Metabolism > Amino acid metabolism

## Reactions
* L-Tryptophan => L-Formylkynurenine. L-Tryptophan + Oxygen <=> L-Formylkynurenine (R00678, EC 1.13.11.11). Catalysed by tryptophan 2,3-dioxygenase: kynA (QEN71_02670).
* L-Formylkynurenine => L-Kynurenine. L-Formylkynurenine + H2O <=> Formate + L-Kynurenine (R01959, EC 3.5.1.9). Catalysed by arylformamidase: kynB (QEN71_02680).
* 3-Hydroxy-L-kynurenine => 3-Hydroxyanthranilate. 3-Hydroxy-L-kynurenine + H2O <=> 3-Hydroxyanthranilate + L-Alanine (R02668, EC 3.7.1.3). Catalysed by kynureninase: kynU (QEN71_02675), QEN71_41530.
* 3-Hydroxyanthranilate => Cinnavalininate. 2 3-Hydroxyanthranilate + 4 Oxygen <=> Cinnavalininate + 2 Superoxide + 2 Hydrogen peroxide + 2 H+ (R02670, EC 1.11.1.21, 1.11.1.6). Catalysed by catalase: QEN71_09365, QEN71_11770, QEN71_15560, katE (QEN71_20350), QEN71_21345, QEN71_26615, QEN71_36710, QEN71_39560; catalase-peroxidase: katG (QEN71_29735).
* Indole-3-acetaldehyde => Indole-3-acetate. Indole-3-acetaldehyde + NAD+ + H2O <=> Indole-3-acetate + NADH + H+ (R02678, EC 1.2.1.3). Catalysed by aldehyde dehydrogenase (NAD+): QEN71_07095, QEN71_13660, QEN71_20190, QEN71_20435, QEN71_21065, QEN71_23575, QEN71_24920, QEN71_31875, QEN71_31960, QEN71_37075, QEN71_38170, QEN71_42020.
* L-Tryptophan => (Indol-3-yl)acetamide. L-Tryptophan + Oxygen <=> (Indol-3-yl)acetamide + CO2 + H2O (R00679, EC 1.13.12.3). Catalysed by tryptophan 2-monooxygenase: QEN71_40550.
* (Indol-3-yl)acetamide => Indole-3-acetate. (Indol-3-yl)acetamide + H2O <=> Indole-3-acetate + Ammonia (R03096, EC 3.5.1.4, 3.5.1.-). Catalysed by amidase: QEN71_00590, QEN71_07500, QEN71_09600, QEN71_21050, QEN71_34420; indoleacetamide hydrolase: iaaH (QEN71_12695), QEN71_42435.
* 3-Indoleacetonitrile => Indole-3-acetate. 3-Indoleacetonitrile + 2 H2O <=> Indole-3-acetate + Ammonia (R03093, EC 3.5.5.1). Catalysed by nitrilase: QEN71_37860.
* 3-Indoleacetonitrile => (Indol-3-yl)acetamide. (Indol-3-yl)acetamide <=> 3-Indoleacetonitrile + H2O (R04020, EC 4.2.1.84). Catalysed by nitrile hydratase subunit alpha: nthA (QEN71_20575); nitrile hydratase subunit beta: nthB (QEN71_20580).
* L-Formylkynurenine => Formylanthranilate. L-Formylkynurenine + H2O <=> Formylanthranilate + L-Alanine (R03936, EC 3.7.1.3). Catalysed by kynureninase: kynU, QEN71_41530.
* Formylanthranilate => Anthranilate. Formylanthranilate + H2O <=> Formate + Anthranilate (R00988, EC 3.5.1.9). Catalysed by arylformamidase: kynB.
* L-Kynurenine => Anthranilate. L-Kynurenine + H2O <=> Anthranilate + L-Alanine (R00987, EC 3.7.1.3). Catalysed by kynureninase: kynU, QEN71_41530.
* 2-Oxoadipate => Glutaryl-CoA. 2-Oxoadipate + CoA + NAD+ <=> Glutaryl-CoA + CO2 + NADH + H+ (R01933, EC 1.2.1.-). Catalysed by dihydrolipoyl dehydrogenase: lpdA (QEN71_05735), QEN71_10420, lpdA (QEN71_23045), lpdA (QEN71_40200); 2-oxoglutarate dehydrogenase E2 component (dihydrolipoamide succinyltransferase): odhB (QEN71_23050).
* Glutaryl-CoA => Crotonoyl-CoA. Glutaryl-CoA + Electron-transferring flavoprotein <=> Crotonoyl-CoA + Reduced electron-transferring flavoprotein + CO2 (R02488, EC 1.3.8.6). Catalysed by glutaryl-CoA dehydrogenase: QEN71_26175.
* Crotonoyl-CoA => (S)-3-Hydroxybutanoyl-CoA. (S)-3-Hydroxybutanoyl-CoA <=> Crotonoyl-CoA + H2O (R03026, EC 4.2.1.17). Catalysed by enoyl-CoA hydratase: QEN71_27490.
* Acetoacetyl-CoA => Acetyl-CoA. 2 Acetyl-CoA <=> CoA + Acetoacetyl-CoA (R00238, EC 2.3.1.9). Catalysed by acetyl-CoA C-acetyltransferase: QEN71_01125, QEN71_18320, QEN71_18725, QEN71_22170, QEN71_22195, QEN71_22965.
* 5-Hydroxy-N-formylkynurenine => 5-Hydroxykynurenine. 5-Hydroxy-N-formylkynurenine + H2O <=> 5-Hydroxykynurenine + Formate (R04911, EC 3.5.1.9). Catalysed by arylformamidase: kynB.
* 5-Hydroxyindoleacetaldehyde => 5-Hydroxyindoleacetate. 5-Hydroxyindoleacetaldehyde + NAD+ + H2O <=> 5-Hydroxyindoleacetate + H+ + NADH (R04903, EC 1.2.1.3). Catalysed by aldehyde dehydrogenase (NAD+): QEN71_07095, QEN71_13660, QEN71_20190, QEN71_20435, QEN71_21065, QEN71_23575, QEN71_24920, QEN71_31875, QEN71_31960, QEN71_37075, QEN71_38170, QEN71_42020.

## Compounds on the reference map, across all species
Acetyl-CoA; L-Tryptophan; Anthranilate; 2-Oxoadipate; L-Kynurenine; Indolepyruvate; Acetoacetyl-CoA; Tryptamine; Indole; Glutaryl-CoA; 3-Hydroxyanthranilate; Indole-3-acetaldehyde; 5-Hydroxy-L-tryptophan; Serotonin; Crotonoyl-CoA; Indole-3-acetate; Indole-3-ethanol; N-Acetylserotonin; 7,8-Dihydroxykynurenate; (S)-3-Hydroxybutanoyl-CoA; 7,8-Dihydro-7,8-dihydroxykynurenate; 4-(2-Aminophenyl)-2,4-dioxobutanoate; Melatonin; 4-Hydroxy-2-quinolinecarboxylic acid; 2-Aminophenol; 2-Aminophenoxazin-3-one; N-Acetylisatin; 2-Aminomuconate; N-Acetylindoxyl; Xanthurenic acid; (Indol-3-yl)acetamide; L-Formylkynurenine; 2,3-Dihydroxyindole; Indole-3-acetaldehyde oxime; 3-Indoleacetonitrile; 3-Hydroxy-L-kynurenine; (Indol-3-yl)glycolaldehyde; gamma-Oxalocrotonate; 2-Formylaminobenzaldehyde; Quinolinate; 2-Aminomuconate semialdehyde; 2-Amino-3-carboxymuconate semialdehyde; 5-Hydroxyindoleacetaldehyde; 5-Hydroxyindoleacetate; 3-Hydroxykynurenamine; 4,8-Dihydroxyquinoline; 5-Hydroxykynurenamine; 4,6-Dihydroxyquinoline; Cinnavalininate; 5-(3'-Carboxy-3'-oxopropenyl)-4,6-dihydroxypicolinate; Formyl-N-acetyl-5-methoxykynurenamine; 6-Hydroxymelatonin; 3-Methylindolepyruvate; 4-(2-Amino-3-hydroxyphenyl)-2,4-dioxobutanoate; 5-Hydroxyindolepyruvate; Formyl-5-hydroxykynurenamine; 5-Hydroxy-N-formylkynurenine; 5-Hydroxykynurenine; 4-(2-Amino-5-hydroxyphenyl)-2,4-dioxobutanoate; Formylanthranilate; 5-(2'-Formylethyl)-4,6-dihydroxypicolinate; 5-(2'-Carboxyethyl)-4,6-dihydroxypicolinate; 5-(3'-Carboxy-3'-oxopropyl)-4,6-dihydroxypicolinate; Indoxyl; 5-Methoxytryptamine; 5-Methoxyindoleacetate; 6-Hydroxykynurenate; 8-Methoxykynurenate; 3-Methoxyanthranilate; 5-Hydroxyindoleacetylglycine; 3-Methyldioxyindole; 2-Formaminobenzoylacetate; Glucobrassicin; N-Methylserotonin; N-Methyltryptamine; Skatole; Picolinic acid; Indolylmethylthiohydroximate; Indolylmethyl-desulfoglucosinolate; S-(Indolylmethylthiohydroximoyl)-L-cysteine; N-Hydroxyl-tryptamine; (R)-(Indol-3-yl)lactate; 2-Oxoindole-3-acetate; Didemethylasterriquinone D

## Related pathways
* Glycolysis / Gluconeogenesis; Benzoate degradation; Phenylalanine, tyrosine and tryptophan biosynthesis; Aminobenzoate degradation; Nicotinate and nicotinamide metabolism
